Mannose type O-glycan biosynthesis - Corynebacterium appendicis
KEGG pathway capp00515
Organism: Corynebacterium appendicis (Prokaryotes > Bacteria > Actinomycetota > Corynebacterium)
Genes are placed on KEGG's reference pathway by orthology. The organism may not use every step.
Class: Metabolism > Glycan biosynthesis and metabolism

[Reactions]
  Dolichyl phosphate D-mannose + [Protein]-L-serine => (Man)1 (Ser/Thr)1. Dolichyl phosphate D-mannose + [Protein]-L-serine <=> Dolichyl phosphate + G13027 (R07620, EC 2.4.1.109). Catalysed by dolichyl-phosphate-mannose-protein mannosyltransferase: pmt (CAPP_03565).
